Pathway: Ribosome - Rhodococcus erythropolis CCM2595
KEGG pathway rey03010
Organism: Rhodococcus erythropolis CCM2595 (Prokaryotes > Bacteria > Actinomycetota > Rhodococcus)
The steps and any description are KEGG's general ones. This genome's genes are matched to them by orthology.
Class: Genetic Information Processing > Translation

[Genes]
  rplA (O5Y_08230): large subunit ribosomal protein L1 [K02863]
  rplJ (O5Y_08240): large subunit ribosomal protein L10 [K02864]
  rplK (O5Y_08225): large subunit ribosomal protein L11 [K02867]
  rplN (O5Y_08945): large subunit ribosomal protein L14 [K02874]
  rplO (O5Y_08995): large subunit ribosomal protein L15 [K02876]
  rplP (O5Y_08930): large subunit ribosomal protein L16 [K02878]
  rplQ (O5Y_09045): large subunit ribosomal protein L17 [K02879]
  rplR (O5Y_08980): large subunit ribosomal protein L18 [K02881]
  rplT (O5Y_15200): large subunit ribosomal protein L20 [K02887]
  rplU (O5Y_17515): large subunit ribosomal protein L21 [K02888]
  rplV (O5Y_08920): large subunit ribosomal protein L22 [K02890]
  rplW (O5Y_08905): large subunit ribosomal protein L23 [K02892]
  rplX (O5Y_08950): large subunit ribosomal protein L24 [K02895]
  O5Y_20270: large subunit ribosomal protein L25 [K02897]
  rpmA (O5Y_17510): large subunit ribosomal protein L27 [K02899]
  rpmB1 (O5Y_11375): large subunit ribosomal protein L28 [K02902]
  rpmB2 (O5Y_20670): large subunit ribosomal protein L28 [K02902]
  O5Y_08935: large subunit ribosomal protein L29 [K02904]
  rplC (O5Y_08895): large subunit ribosomal protein L3 [K02906]
  rpmD (O5Y_08990): large subunit ribosomal protein L30 [K02907]
  rpmE (O5Y_18175): large subunit ribosomal protein L31 [K02909]
  rpmE2 (O5Y_20660): large subunit ribosomal protein L31 [K02909]
  rpmF1 (O5Y_11415): large subunit ribosomal protein L32 [K02911]
  rpmF2 (O5Y_20655): large subunit ribosomal protein L32 [K02911]
  rpmG (O5Y_08195): large subunit ribosomal protein L33 [K02913]
  O5Y_20675: large subunit ribosomal protein L33 [K02913]
  rpmH (O5Y_28975): large subunit ribosomal protein L34 [K02914]
  rpmI (O5Y_15205): large subunit ribosomal protein L35 [K02916]
  rpmJ (O5Y_09020): large subunit ribosomal protein L36 [K02919]
  rplD (O5Y_08900): large subunit ribosomal protein L4 [K02926]
  rplE (O5Y_08955): large subunit ribosomal protein L5 [K02931]
  rplF (O5Y_08975): large subunit ribosomal protein L6 [K02933]
  O5Y_08245: large subunit ribosomal protein L7/L12 [K02935]
  rplI (O5Y_28005): large subunit ribosomal protein L9 [K02939]
  rpsA (O5Y_15295): small subunit ribosomal protein S1 [K02945]
  O5Y_09030: small subunit ribosomal protein S11 [K02948]
  rpsL (O5Y_08445): small subunit ribosomal protein S12 [K02950]
  rpsM (O5Y_09025): small subunit ribosomal protein S13 [K02952]
  rpsN1 (O5Y_08960): small subunit ribosomal protein S14 [K02954]
  rpsN2 (O5Y_20680): small subunit ribosomal protein S14 [K02954]
  rpsO (O5Y_12140): small subunit ribosomal protein S15 [K02956]
  rpsP (O5Y_11480): small subunit ribosomal protein S16 [K02959]
  rpsQ (O5Y_08940): small subunit ribosomal protein S17 [K02961]
  O5Y_20685: small subunit ribosomal protein S18 [K02963]
  rpsR (O5Y_28010): small subunit ribosomal protein S18 [K02963]
  rpsS (O5Y_08915): small subunit ribosomal protein S19 [K02965]
  rpsB (O5Y_11635): small subunit ribosomal protein S2 [K02967]
  rpsC (O5Y_08925): small subunit ribosomal protein S3 [K02982]
  rpsD (O5Y_09035): small subunit ribosomal protein S4 [K02986]
  rpsE (O5Y_08985): small subunit ribosomal protein S5 [K02988]
  rpsF (O5Y_28020): small subunit ribosomal protein S6 [K02990]
  O5Y_08450: small subunit ribosomal protein S7 [K02992]
  rpsH (O5Y_08970): small subunit ribosomal protein S8 [K02994]
  rpsI (O5Y_09115): small subunit ribosomal protein S9 [K02996]
